A KEGG organism pathway
Organism: Cariama cristata (Red-legged seriema) (Eukaryotes > Animals > Birds > Cariamiformes)
Derived from the reference map by orthology, which does not show that the pathway is active here.

Reactions
L-Selenocysteine => L-Alanine + Hydrogen selenide. L-Selenocysteine + Reduced acceptor <=> Hydrogen selenide + L-Alanine + Acceptor (R03599, EC 4.4.1.16). Catalysed by selenocysteine lyase: SCLY (104155703).
Hydrogen selenide => Selenophosphoric acid. ATP + Hydrogen selenide + H2O <=> AMP + Selenophosphoric acid + Orthophosphate (R03595, EC 2.7.9.3). Catalysed by selenide, water dikinase: SEPHS1 (104167877).
O-Phosphoseryl-tRNA(Sec) + Selenophosphoric acid => L-Selenocysteinyl-tRNA(Sec). O-Phosphoseryl-tRNA(Sec) + Selenophosphoric acid + H2O <=> L-Selenocysteinyl-tRNA(Sec) + 2 Orthophosphate (R08224, EC 2.9.1.2). Catalysed by O-phospho-L-seryl-tRNASec:L-selenocysteinyl-tRNA synthase: SEPSECS (104166631).
Selenate => Adenylyl selenate. ATP + Selenate <=> Diphosphate + Adenylyl selenate (R04929, EC 2.7.7.4). Catalysed by 3'-phosphoadenosine 5'-phosphosulfate synthase: PAPSS1 (104161774), PAPSS2 (104166580).
Se-Methyl-L-selenocysteine => Methaneselenol. Se-Methyl-L-selenocysteine + H2O <=> Pyruvate + Ammonia + Methaneselenol (R09366, EC 4.4.1.1, 4.4.1.13). Catalysed by kynurenine---oxoglutarate transaminase / cysteine-S-conjugate beta-lyase / glutamine---phenylpyruvate transaminase: KYAT3 (104165001), KYAT1 (104158118); cystathionine gamma-lyase: CTH (104167332).
Se-Methyl-L-selenocysteine => Methylselenopyruvate. Se-Methyl-L-selenocysteine + 4-Methylthio-2-oxobutanoic acid <=> Methylselenopyruvate + L-Methionine (R09373, EC 2.6.1.-). Catalysed by kynurenine---oxoglutarate transaminase / cysteine-S-conjugate beta-lyase / glutamine---phenylpyruvate transaminase: KYAT3, KYAT1.
L-Selenocystathionine => Selenohomocysteine. L-Selenocystathionine + H2O <=> Selenohomocysteine + Ammonia + Pyruvate (R04941, EC 4.4.1.13). Catalysed by kynurenine---oxoglutarate transaminase / cysteine-S-conjugate beta-lyase / glutamine---phenylpyruvate transaminase: KYAT3, KYAT1.
Selenohomocysteine => L-Selenomethionine. Selenohomocysteine + 5-Methyltetrahydropteroyltri-L-glutamate <=> L-Selenomethionine + Tetrahydropteroyltri-L-glutamate (R09365, EC 2.1.1.13). Catalysed by 5-methyltetrahydrofolate--homocysteine methyltransferase: 104161473.
L-Selenomethionine => Methaneselenol. L-Selenomethionine + H2O <=> Methaneselenol + Ammonia + 2-Oxobutanoate (R04770, EC 4.4.1.1). Catalysed by cystathionine gamma-lyase: CTH.
L-Selenomethionine => Selenomethionyl-tRNA(Met). ATP + L-Selenomethionine + tRNA(Met) <=> AMP + Diphosphate + Selenomethionyl-tRNA(Met) (R04773, EC 6.1.1.10). Catalysed by methionyl-tRNA synthetase: MARS2 (104156805), MARS1 (104167659).
Selenite => Hydrogen selenide. Hydrogen selenide + 3 NADP+ + 3 H2O <=> Selenite + 3 NADPH + 5 H+ (R03596, EC 1.8.1.9). Catalysed by thioredoxin reductase (NADPH): TXNRD2 (104161950), 104159754, 104167898.
L-Seryl-tRNA(Sec) => O-Phosphoseryl-tRNA(Sec). L-Seryl-tRNA(Sec) + ATP <=> O-Phosphoseryl-tRNA(Sec) + ADP (R08223, EC 2.7.1.164). Catalysed by O-phosphoseryl-tRNA(Sec) kinase: PSTK (104155944).
Methylselenic acid => Methaneselenol. 2 NADPH + 2 H+ + Methylselenic acid <=> 2 NADP+ + 2 H2O + Methaneselenol (R09372, EC 1.8.1.9). Catalysed by thioredoxin reductase (NADPH): TXNRD2, 104159754, 104167898.

Name of this pathway: Selenocompound metabolism - Cariama cristata (Red-legged seriema)
KEGG pathway ccri00450
Class: Metabolism > Metabolism of other amino acids
